Hexose metabolism in Pelagicoccus albus

Class: Carbohydrate metabolism. Proteins placed by automatic annotation (unreviewed entries).

Member: aldose 1-epimerase (EC 5.1.3.3). Genes: H5P27_01265 (A0A7X1B2X5), H5P27_16805 (A0A7X1E9C8)
  alpha-D-glucose = beta-D-glucose [RHEA:10264]
